Target: Bbx
Organism: Mus musculus (translated from human by orthology)
Identifier: Q8VBW5
Protein name: HMG box transcription factor BBX

Regulation collected from pathway and interaction resources:
1. Prkdc (DNA-dependent protein kinase catalytic subunit) acts on Bbx [SPIKE; PMID 20068231]
2. Foxa1 (Hepatocyte nuclear factor 3-alpha) regulates transcription of Bbx [PAZAR, ReMap, DoRothEA confidence B; PMID 21572391]
3. Foxp3 (Forkhead box protein P3) regulates transcription of Bbx [HTRIdb; PMID 20554955]
4. Binding partners, no direction known: App [HINT, InnateDB; PMID 21244100, 21832049]